A KEGG organism pathway
Organism: Formicincola oecophyllae (Prokaryotes > Bacteria > Alphaproteobacteria > Formicincola)
Projected from a reference pathway through KEGG orthologs, so not all of it need apply to this organism.

Reactions
- D-Glucose 1-phosphate => UDP-glucose. UTP + D-Glucose 1-phosphate <=> Diphosphate + UDP-glucose (R00289, EC 2.7.7.9). Catalysed by UTP--glucose-1-phosphate uridylyltransferase: galU (E3E12_00620).
- D-Glucose => D-Glucose 6-phosphate. ATP + D-Glucose <=> ADP + D-Glucose 6-phosphate (R00299, EC 2.7.1.2). Catalysed by glucokinase: glk (E3E12_08050).
- D-Glucose 6-phosphate <=> D-Fructose 6-phosphate (R00771, EC 5.3.1.9). Catalysed by glucose-6-phosphate isomerase: E3E12_05860.
- Levan <=> Levanbiose (R11311, EC 3.2.1.65). Catalysed by levanase: E3E12_08145, E3E12_08160.

Compounds on the reference map, across all species
UDP-glucose; D-Glucose; D-Fructose 6-phosphate; Sucrose; D-Glucose 6-phosphate; D-Fructose; D-Glucose 1-phosphate; Cellobiose; Maltose; Isomaltose; Starch; Dextran; GDP-glucose; ADP-glucose; CDP-glucose; beta-D-Glucose 1-phosphate; alpha,alpha'-Trehalose 6-phosphate; Amylose; Dextrin; Cellulose; beta-D-Glucoside; 1,3-beta-D-Glucan; Cyclomaltodextrin; alpha,alpha-Trehalose; alpha-D-Glucose 1,6-bisphosphate; Levanbiose; Cellodextrin; Maltodextrin; Sucrose 6'-phosphate; Maltose 6'-phosphate; (2,1-beta-D-Fructosyl)n; 6-Phospho-beta-D-glucosyl-(1,4)-D-glucose; 3-Ketosucrose; Levan; 1-alpha-D-[(1->4)-alpha-D-Glucosyl](n-1)-alpha-D-glucopyranoside; Sucrose 6-phosphate; alpha-Maltose 1-phosphate

This pathway is Starch and sucrose metabolism - Formicincola oecophyllae.
KEGG pathway swf00500
Class: Metabolism > Carbohydrate metabolism

Related pathways
- Glycolysis / Gluconeogenesis; Mycolic acid biosynthesis; Amino sugar and nucleotide sugar metabolism
